# Valine, leucine and isoleucine biosynthesis - Thalassospira marina
KEGG pathway thac00290
Organism: Thalassospira marina (Prokaryotes > Bacteria > Alphaproteobacteria > Thalassospira)
The steps and any description are KEGG's general ones. This genome's genes are matched to them by orthology.
Class: Metabolism > Amino acid metabolism

[Valine/isoleucine biosynthesis, pyruvate => valine / 2-oxobutanoate => isoleucine (module M00019, complete in this genome)]
1. Pyruvate => (S)-2-Acetolactate. (S)-2-Acetolactate + CO2 <=> 2 Pyruvate (R00226, EC 2.2.1.6). Catalysed by acetolactate synthase I/II/III large subunit: CSC3H3_00025, CSC3H3_12565, CSC3H3_13915, CSC3H3_18950, CSC3H3_22890; acetolactate synthase I/III small subunit: CSC3H3_13920.
2. (S)-2-Acetolactate <=> 3-Hydroxy-3-methyl-2-oxobutanoic acid (R05071, EC 1.1.1.86). Catalysed by ketol-acid reductoisomerase: CSC3H3_13925.
3. 3-Hydroxy-3-methyl-2-oxobutanoic acid <=> (R)-2,3-Dihydroxy-3-methylbutanoate. (R)-2,3-Dihydroxy-3-methylbutanoate + NADP+ <=> 3-Hydroxy-3-methyl-2-oxobutanoic acid + NADPH + H+ (R04440, EC 1.1.1.86). Catalysed by ketol-acid reductoisomerase: CSC3H3_13925.
Alternative to steps 2-3: (S)-2-Acetolactate => (R)-2,3-Dihydroxy-3-methylbutanoate. (R)-2,3-Dihydroxy-3-methylbutanoate + NADP+ <=> (S)-2-Acetolactate + NADPH + H+ (R04439, EC 1.1.1.86). Catalysed by ketol-acid reductoisomerase: CSC3H3_13925.
4. (R)-2,3-Dihydroxy-3-methylbutanoate => 3-Methyl-2-oxobutanoic acid. (R)-2,3-Dihydroxy-3-methylbutanoate <=> 3-Methyl-2-oxobutanoic acid + H2O (R04441, EC 4.2.1.9). Catalysed by dihydroxy-acid dehydratase: CSC3H3_07025, CSC3H3_22675, ilvD (CSC3H3_23095).
5. 3-Methyl-2-oxobutanoic acid => L-Valine. L-Valine + 2-Oxoglutarate <=> 3-Methyl-2-oxobutanoic acid + L-Glutamate (R01214, EC 2.6.1.42). Catalysed by branched-chain amino acid aminotransferase: CSC3H3_04710, CSC3H3_09115, CSC3H3_15600.
6. New starting compound: 2-Oxobutanoate => (S)-2-Aceto-2-hydroxybutanoate. Pyruvate + 2-Oxobutanoate <=> (S)-2-Aceto-2-hydroxybutanoate + CO2 (R08648, EC 2.2.1.6). Catalysed by acetolactate synthase I/II/III large subunit: CSC3H3_00025, CSC3H3_12565, CSC3H3_13915, CSC3H3_18950, CSC3H3_22890; acetolactate synthase I/III small subunit: CSC3H3_13920.
7. (S)-2-Aceto-2-hydroxybutanoate <=> (R)-3-Hydroxy-3-methyl-2-oxopentanoate (R05069, EC 1.1.1.86). Catalysed by ketol-acid reductoisomerase: CSC3H3_13925.
8. (R)-3-Hydroxy-3-methyl-2-oxopentanoate <=> (R)-2,3-Dihydroxy-3-methylpentanoate. (R)-2,3-Dihydroxy-3-methylpentanoate + NADP+ <=> (R)-3-Hydroxy-3-methyl-2-oxopentanoate + NADPH + H+ (R05068, EC 1.1.1.86). Catalysed by ketol-acid reductoisomerase: CSC3H3_13925.
9. (R)-2,3-Dihydroxy-3-methylpentanoate => (S)-3-Methyl-2-oxopentanoic acid. (R)-2,3-Dihydroxy-3-methylpentanoate <=> (S)-3-Methyl-2-oxopentanoic acid + H2O (R05070, EC 4.2.1.9). Catalysed by dihydroxy-acid dehydratase: CSC3H3_07025, CSC3H3_22675, ilvD.
10. (S)-3-Methyl-2-oxopentanoic acid => L-Isoleucine. L-Isoleucine + 2-Oxoglutarate <=> (S)-3-Methyl-2-oxopentanoic acid + L-Glutamate (R02199, EC 2.6.1.42). Catalysed by branched-chain amino acid aminotransferase: CSC3H3_04710, CSC3H3_09115, CSC3H3_15600.

[Leucine biosynthesis, 2-oxoisovalerate => 2-oxoisocaproate (module M00432, complete in this genome)]
1. 3-Methyl-2-oxobutanoic acid + Acetyl-CoA => alpha-Isopropylmalate. alpha-Isopropylmalate + CoA <=> Acetyl-CoA + 3-Methyl-2-oxobutanoic acid + H2O (R01213, EC 2.3.3.13). Catalysed by 2-isopropylmalate synthase: CSC3H3_03870, CSC3H3_05290.
2. alpha-Isopropylmalate <=> (2R,3S)-3-Isopropylmalate. alpha-Isopropylmalate <=> 2-Isopropylmaleate + H2O (R03968, EC 4.2.1.33). Catalysed by 3-isopropylmalate/(R)-2-methylmalate dehydratase large subunit: leuC (CSC3H3_02030); 3-isopropylmalate/(R)-2-methylmalate dehydratase small subunit: leuD (CSC3H3_02020). Then: (2R,3S)-3-Isopropylmalate <=> 2-Isopropylmaleate + H2O (R04001, EC 4.2.1.33). Catalysed by 3-isopropylmalate/(R)-2-methylmalate dehydratase large subunit: leuC; 3-isopropylmalate/(R)-2-methylmalate dehydratase small subunit: leuD.
3. (2R,3S)-3-Isopropylmalate => 4-Methyl-2-oxopentanoate. (2R,3S)-3-Isopropylmalate + NAD+ <=> (2S)-2-Isopropyl-3-oxosuccinate + NADH + H+ (R04426, EC 1.1.1.85). Catalysed by 3-isopropylmalate dehydrogenase: leuB (CSC3H3_02015), CSC3H3_21870. Then: 4-Methyl-2-oxopentanoate + CO2 <=> (2S)-2-Isopropyl-3-oxosuccinate (R01652). Non-enzymatic.

[Isoleucine biosynthesis, pyruvate => 2-oxobutanoate (module M00535, partly present)]
1. Pyruvate => (R)-2-Methylmalate. Reaction R07399. No gene is listed for this step.
2. (R)-2-Methylmalate => 2-Methylmaleate. (R)-2-Methylmalate <=> 2-Methylmaleate + H2O (R03896, EC 4.2.1.35). Catalysed by 3-isopropylmalate/(R)-2-methylmalate dehydratase large subunit: leuC; 3-isopropylmalate/(R)-2-methylmalate dehydratase small subunit: leuD.
3. 2-Methylmaleate => D-erythro-3-Methylmalate. 2-Methylmaleate + H2O <=> D-erythro-3-Methylmalate (R03898, EC 4.2.1.35). Catalysed by 3-isopropylmalate/(R)-2-methylmalate dehydratase large subunit: leuC; 3-isopropylmalate/(R)-2-methylmalate dehydratase small subunit: leuD.
4. D-erythro-3-Methylmalate => 2-Oxobutanoate. 2-Oxobutanoate + CO2 + NADH + H+ <=> D-erythro-3-Methylmalate + NAD+ (R00994, EC 1.1.1.85). Catalysed by 3-isopropylmalate dehydrogenase: leuB, CSC3H3_21870.

[Further reactions]
L-Threonine => 2-Oxobutanoate. L-Threonine <=> 2-Oxobutanoate + Ammonia (R00996, EC 4.3.1.19). Catalysed by threonine dehydratase: CSC3H3_02855, CSC3H3_07940, CSC3H3_08190, CSC3H3_09860.
3-Methyl-2-oxobutanoic acid => L-Valine. L-Valine + H2O + NAD+ <=> 3-Methyl-2-oxobutanoic acid + Ammonia + NADH + H+ (R01434, EC 1.4.1.9). Catalysed by leucine dehydrogenase: CSC3H3_11665.
(S)-3-Methyl-2-oxopentanoic acid => L-Isoleucine. L-Isoleucine + NAD+ + H2O <=> (S)-3-Methyl-2-oxopentanoic acid + Ammonia + NADH + H+ (R02196, EC 1.4.1.9). Catalysed by leucine dehydrogenase: CSC3H3_11665.
L-Leucine <=> 4-Methyl-2-oxopentanoate. L-Leucine + H2O + NAD+ <=> 4-Methyl-2-oxopentanoate + Ammonia + NADH + H+ (R01088, EC 1.4.1.9). Catalysed by leucine dehydrogenase: CSC3H3_11665.
L-Leucine <=> 4-Methyl-2-oxopentanoate. L-Leucine + 2-Oxoglutarate <=> 4-Methyl-2-oxopentanoate + L-Glutamate (R01090, EC 2.6.1.42). Catalysed by branched-chain amino acid aminotransferase: CSC3H3_04710, CSC3H3_09115, CSC3H3_15600.

[Modules complete in this genome]
Valine/isoleucine biosynthesis, pyruvate => valine / 2-oxobutanoate => isoleucine (M00019)
Isoleucine biosynthesis, threonine => 2-oxobutanoate => isoleucine (M00570)
Leucine biosynthesis, 2-oxoisovalerate => 2-oxoisocaproate (M00432)
